# Protein biosynthesis > organelle machinery > mitochondrial ribosome > large ribosomal subunit proteome > component mtRPL29

Organism: Ananas comosus
Source: MapMan bin assignment (PLAZA 5.0)

Genes assigned to this bin (1):
- Aco023642

Identifier: 17.7.1.1.26
Parent bin: Protein biosynthesis > organelle machinery > mitochondrial ribosome > large ribosomal subunit proteome
